# RNA processing > pre-mRNA splicing > spliceosome-associated non-snRNP MOS4-associated complex (MAC) > core components > component PRL1/MAC2

Organism: Davidia involucrata
Source: MapMan bin assignment (PLAZA 5.0)

Genes assigned to this bin (1):
- Dinv29761

Identifier: 16.2.5.1.3
Parent bin: RNA processing > pre-mRNA splicing > spliceosome-associated non-snRNP MOS4-associated complex (MAC) > core components
